Citrate cycle (TCA cycle) - Congregibacter brevis
KEGG pathway cbrv00020
Organism: Congregibacter brevis (Prokaryotes > Bacteria > other Gammaproteobacteria > Congregibacter)
Genes are placed on KEGG's reference pathway by orthology. The organism may not use every step.
Only part of this genome's gene assignments is listed here.
Class: Metabolism > Carbohydrate metabolism

[Citrate cycle, second carbon oxidation, 2-oxoglutarate => oxaloacetate (module M00011, complete in this genome)]
Step 1: 2-Oxoglutarate + Enzyme N6-(lipoyl)lysine => [Dihydrolipoyllysine-residue succinyltransferase] S-succinyldihydrolipoyllysine. Reaction R00621 then R03316 or R01700.
Step 2: [Dihydrolipoyllysine-residue succinyltransferase] S-succinyldihydrolipoyllysine <=> Succinyl-CoA + Enzyme N6-(dihydrolipoyl)lysine. Succinyl-CoA + Enzyme N6-(dihydrolipoyl)lysine <=> CoA + [Dihydrolipoyllysine-residue succinyltransferase] S-succinyldihydrolipoyllysine (R02570, EC 2.3.1.61). Catalysed by 2-oxoglutarate dehydrogenase E2 component (dihydrolipoamide succinyltransferase): odhB (R0137_12300).
Step 3: Enzyme N6-(dihydrolipoyl)lysine <=> Enzyme N6-(lipoyl)lysine. Enzyme N6-(dihydrolipoyl)lysine + NAD+ <=> Enzyme N6-(lipoyl)lysine + NADH + H+ (R07618, EC 1.8.1.4). Catalysed by dihydrolipoyl dehydrogenase: lpdA (R0137_04055), lpdA (R0137_12295).
Step 4: Succinyl-CoA <=> Succinate. ATP + Succinate + CoA <=> ADP + Orthophosphate + Succinyl-CoA (R00405, EC 6.2.1.5). Catalysed by succinyl-CoA synthetase alpha subunit: sucD (R0137_12285); succinyl-CoA synthetase beta subunit: sucC (R0137_12290).
Step 5: Succinate <=> Fumarate. Quinone + Succinate <=> Hydroquinone + Fumarate (R02164, EC 1.3.5.1). Catalysed by succinate dehydrogenase flavoprotein subunit: sdhA (R0137_12315); succinate dehydrogenase cytochrome b subunit: sdhC (R0137_12325); succinate dehydrogenase membrane anchor subunit: sdhD (R0137_12320).
Step 6: Fumarate <=> (S)-Malate. (S)-Malate <=> Fumarate + H2O (R01082, EC 4.2.1.2). Catalysed by fumarate hydratase, class I: R0137_14810.
Step 7: (S)-Malate => Oxaloacetate. Reaction R00342 or R00361.

[Citrate cycle, first carbon oxidation, oxaloacetate => 2-oxoglutarate (module M00010, complete in this genome)]
Step 1: Oxaloacetate + Acetyl-CoA <=> Citrate. Citrate + CoA <=> Acetyl-CoA + H2O + Oxaloacetate (R00351, EC 2.3.3.1). Catalysed by citrate synthase: gltA (R0137_12330).
Step 2: Citrate <=> Isocitrate. Citrate <=> cis-Aconitate + H2O (R01325, EC 4.2.1.3). Catalysed by aconitate hydratase 2 / 2-methylisocitrate dehydratase: acnB (R0137_10595). Then: Isocitrate <=> cis-Aconitate + H2O (R01900, EC 4.2.1.3). Catalysed by aconitate hydratase 2 / 2-methylisocitrate dehydratase: acnB. Alternatively: Citrate <=> Isocitrate (R01324, EC 4.2.1.3). Catalysed by aconitate hydratase 2 / 2-methylisocitrate dehydratase: acnB.
Step 3: Isocitrate => 2-Oxoglutarate. Reaction R01899 then R00268 or R00267 or R00709.

[Further reactions]
  Pyruvate + Thiamin diphosphate => 2-(alpha-Hydroxyethyl)thiamine diphosphate. Pyruvate + Thiamin diphosphate <=> 2-(alpha-Hydroxyethyl)thiamine diphosphate + CO2 (R00014, EC 1.2.4.1). Catalysed by pyruvate dehydrogenase E1 component: aceE (R0137_15010).
  2-(alpha-Hydroxyethyl)thiamine diphosphate + Enzyme N6-(lipoyl)lysine <=> [Dihydrolipoyllysine-residue acetyltransferase] S-acetyldihydrolipoyllysine + Thiamin diphosphate (R03270, EC 1.2.4.1). Catalysed by pyruvate dehydrogenase E1 component: aceE.
  Oxaloacetate => Phosphoenolpyruvate. ATP + Oxaloacetate <=> ADP + Phosphoenolpyruvate + CO2 (R00341, EC 4.1.1.49). Catalysed by phosphoenolpyruvate carboxykinase (ATP): R0137_04800.

[Modules complete in this genome]
  Citrate cycle, first carbon oxidation, oxaloacetate => 2-oxoglutarate (M00010)
  Citrate cycle, second carbon oxidation, 2-oxoglutarate => oxaloacetate (M00011)
